Vesicle trafficking > anterograde trafficking > vacuolar protein sorting > co-chaperone (GRV2)
Arabidopsis thaliana, MapMan bin assignment (MapMan store resource 532)

Identifier: 22.1.4.4
Parent bin: Vesicle trafficking > anterograde trafficking > vacuolar protein sorting

Genes assigned to this bin (1):
- GRV2 (DNAJ heat shock N-terminal domain-containing protein)
